DTTP biosynthesis in Lentilactobacillus curieae

Class: Pyrimidine metabolism. Proteins placed by automatic annotation (unreviewed entries).

Member: thymidylate synthase (EC 2.1.1.45). Genes: thyA (PL11_009230, A0A1S6QKC4)
  dUMP + (6R)-5,10-methylene-5,6,7,8-tetrahydrofolate = 7,8-dihydrofolate + dTMP [RHEA:12104]
